7,8-dihydroneopterin triphosphate biosynthesis in Glaciihabitans arcticus

Class: Cofactor biosynthesis. Proteins placed by automatic annotation (unreviewed entries).

Sub-pathway: 7,8-dihydroneopterin triphosphate from GTP
Step 1 of 1: GTP cyclohydrolase I (EC 3.5.4.16). Genes: folE (EYE40_11495, A0A4Q9GTC6)
  GTP + H2O = 7,8-dihydroneopterin 3'-triphosphate + formate + H(+) [RHEA:17473]
